Organism: Sphingomonas ginkgonis. Proteins placed by automatic annotation (unreviewed entries).

Sub-pathway: glutathione from L-cysteine and L-glutamate
Step 2 of 2: glutathione synthase (EC 6.3.2.3). Genes: gshB (HMF7854_08490, A0A3S0EMD8)
  gamma-L-glutamyl-L-cysteine + glycine + ATP = glutathione + ADP + phosphate + H(+) [RHEA:13557]

Pathway: glutathione biosynthesis (sulfur metabolism) in Sphingomonas ginkgonis.
